Peptidoglycan recycling in Hymenobacter mucosus

Class: Cell wall biogenesis. Proteins placed by automatic annotation (unreviewed entries).

Member: anhydro-N-acetylmuramic acid kinase (EC 2.7.1.170). Genes: anmK (SAMN06269173_102518, A0A238WED8)
  1,6-anhydro-N-acetyl-beta-muramate + ATP + H2O = N-acetyl-D-muramate 6-phosphate + ADP + H(+) [RHEA:24952]
